AGORA2 Clostridium perfringens WAL 14572: Glycerophospholipid metabolism (part 2 of 2)
Organism: Clostridium perfringens WAL 14572
184 reactions and 64 genes.

95. isotetradecanoyl-phosphatidate cytidylyltransferase (DASYNI14), EC 2.7.7.41
   CTP + H+ + 1,2-diisotetradecanoyl-sn-glycerol 3-phosphate (12-methyl-tridecanoyl, iso-C14) => CDP-1,2-diisotetradecanoylglycerol (12-methyl-tridecanoyl, iso-C14) + Diphosphate  (cytosol)
   Genes: HMPREF9476_RS06490 or I6G60_RS06865 [WP_003459799.1]

96. isotetradecanoyl-CDPdiacylglycerolsn-glycerol-3-phosphate 3-phosphatidyltransferase (PGSAI14), EC 2.7.8.5
   CDP-1,2-diisotetradecanoylglycerol (12-methyl-tridecanoyl, iso-C14) + Glycerol 3-phosphate => CMP + H+ + Phosphatidylglycerophosphate (12-methyltridecanoyl, iso-C14)  (cytosol)
   Genes: HMPREF9476_RS06385 or pgsA [WP_003469140.1] or HMPREF9476_RS09310

97. isotetradecanoyl-CDPdiacylglycerol-serine O-phosphatidyltransferase (PSSAI14), EC 2.7.8.8
   CDP-1,2-diisotetradecanoylglycerol (12-methyl-tridecanoyl, iso-C14) + L-serine => CMP + H+ + Phosphatidylserine (12-methyl-tridecanoyl, iso-C14)  (cytosol)
   Genes: HMPREF9476_RS04690 or pssA [WP_003453570.1]

98. isotetradecanoyl-phosphatidylserine decarboxylase (PSDI14), EC 4.1.1.65
   H+ + Phosphatidylserine (12-methyl-tridecanoyl, iso-C14) => CO2 + Phosphatidylethanolamine (12-methyl-tridecanoyl, iso-C14)  (cytosol)
   Genes: WP_003450844.1

99. isopentadecanoyl-glycerol-3-phosphate O-acyltransferase (G3PATI15), EC 2.3.1.15
   Glycerol 3-phosphate + H+ + fa3coa,Iso-C15:0 CoA Isopentadecanoyl-CoA => 1-isopentadecanoyl-sn-glycerol 3-phosphate (13-methyl-tetradecanoyl, iso-C15) + CoA  (cytosol)
   Genes: HMPREF9476_RS06615 and unknown gene

100. isopentadecanoyl-1-acylglycerol-3-phosphate O-acyltransferase (ACOAAGPATI15), EC 2.3.1.51
   1-isopentadecanoyl-sn-glycerol 3-phosphate (13-methyl-tetradecanoyl, iso-C15) + fa3coa,Iso-C15:0 CoA Isopentadecanoyl-CoA => CoA + H+ + 1,2-diisopentadecanoyl-sn-glycerol 3-phosphate (13-methyl-tetradecanoyl, iso-C15)  (cytosol)
   Genes: I6G60_RS08780 [WP_003477926.1] or HMPREF9476_RS04640 or HMPREF9476_RS05120

101. isopentadecanoyl-phosphatidate cytidylyltransferase (DASYNI15), EC 2.7.7.41
   CTP + H+ + 1,2-diisopentadecanoyl-sn-glycerol 3-phosphate (13-methyl-tetradecanoyl, iso-C15) => CDP-1,2-diisopentadecanoylglycerol (13-methyl-tetradecanoyl, iso-C15) + Diphosphate  (cytosol)
   Genes: I6G60_RS06865 [WP_003459799.1] or HMPREF9476_RS06490

102. isopentadecanoyl-CDPdiacylglycerolsn-glycerol-3-phosphate 3-phosphatidyltransferase (PGSAI15), EC 2.7.8.5
   CDP-1,2-diisopentadecanoylglycerol (13-methyl-tetradecanoyl, iso-C15) + Glycerol 3-phosphate => CMP + H+ + Phosphatidylglycerophosphate (13-methyltetradecanoyl, iso-C15)  (cytosol)
   Genes: pgsA [WP_003469140.1] or HMPREF9476_RS09310 or HMPREF9476_RS06385

103. isopentadecanoyl-CDPdiacylglycerol-serine O-phosphatidyltransferase (PSSAI15), EC 2.7.8.8
   CDP-1,2-diisopentadecanoylglycerol (13-methyl-tetradecanoyl, iso-C15) + L-serine => CMP + H+ + Phosphatidylserine (13-methyl-tetradecanoyl, iso-C15)  (cytosol)
   Genes: HMPREF9476_RS04690 or pssA [WP_003453570.1]

104. isopentadecanoyl-phosphatidylserine decarboxylase (PSDI15), EC 4.1.1.65
   H+ + Phosphatidylserine (13-methyl-tetradecanoyl, iso-C15) => CO2 + Phosphatidylethanolamine (13-methyl-tetradecanoyl, iso-C15)  (cytosol)
   Genes: WP_003450844.1

105. isohexadecanoyl-glycerol-3-phosphate O-acyltransferase (G3PATI16), EC 2.3.1.15
   Glycerol 3-phosphate + H+ + fa6coa,Iso-C16:0 CoA Isohexadecanoyl-CoA => 1-isohexadecanoyl-sn-glycerol 3-phosphate (14-methyl-pentadecanoyl, iso-C16) + CoA  (cytosol)
   Genes: HMPREF9476_RS06615 and unknown gene

106. isohexadecanoyl-1-acylglycerol-3-phosphate O-acyltransferase (ACOAAGPATI16), EC 2.3.1.51
   1-isohexadecanoyl-sn-glycerol 3-phosphate (14-methyl-pentadecanoyl, iso-C16) + fa6coa,Iso-C16:0 CoA Isohexadecanoyl-CoA => CoA + H+ + 1,2-diisohexadecanoyl-sn-glycerol 3-phosphate (14-methyl-pentadecanoyl, iso-C16)  (cytosol)
   Genes: HMPREF9476_RS04640 or HMPREF9476_RS05120 or I6G60_RS08780 [WP_003477926.1]

107. isohexadecanoyl-phosphatidate cytidylyltransferase (DASYNI16), EC 2.7.7.41
   CTP + H+ + 1,2-diisohexadecanoyl-sn-glycerol 3-phosphate (14-methyl-pentadecanoyl, iso-C16) => CDP-1,2-diisohexadecanoylglycerol (14-methyl-pentadecanoyl, iso-C16) + Diphosphate  (cytosol)
   Genes: HMPREF9476_RS06490 or I6G60_RS06865 [WP_003459799.1]

108. isohexadecanoyl-CDPdiacylglycerolsn-glycerol-3-phosphate 3-phosphatidyltransferase (PGSAI16), EC 2.7.8.5
   CDP-1,2-diisohexadecanoylglycerol (14-methyl-pentadecanoyl, iso-C16) + Glycerol 3-phosphate => CMP + H+ + Phosphatidylglycerophosphate (14-methylpentadecanoyl, iso-C16)  (cytosol)
   Genes: pgsA [WP_003469140.1] or HMPREF9476_RS09310 or HMPREF9476_RS06385

109. isohexadecanoyl-CDPdiacylglycerol-serine O-phosphatidyltransferase (PSSAI16), EC 2.7.8.8
   CDP-1,2-diisohexadecanoylglycerol (14-methyl-pentadecanoyl, iso-C16) + L-serine => CMP + H+ + Phosphatidylserine (14-methyl-pentadecanoyl, iso-C16)  (cytosol)
   Genes: pssA [WP_003453570.1] or HMPREF9476_RS04690

110. isohexadecanoyl-phosphatidylserine decarboxylase (PSDI16), EC 4.1.1.65
   H+ + Phosphatidylserine (14-methyl-pentadecanoyl, iso-C16) => CO2 + Phosphatidylethanolamine (14-methyl-pentadecanoyl, iso-C16)  (cytosol)
   Genes: WP_003450844.1

111. isoheptadecanoyl-glycerol-3-phosphate O-acyltransferase (G3PATI17), EC 2.3.1.15
   Glycerol 3-phosphate + fa11coa, Iso-C17:0 CoA Isoheptadecanoyl-CoA => 1-isoheptadecanoyl-sn-glycerol 3-phosphate (15-methyl-hexadecanoyl, iso-C17) + CoA  (cytosol)
   Genes: HMPREF9476_RS06615 and unknown gene

112. isoheptadecanoyl-1-acylglycerol-3-phosphate O-acyltransferase (ACOAAGPATI17), EC 2.3.1.51
   1-isoheptadecanoyl-sn-glycerol 3-phosphate (15-methyl-hexadecanoyl, iso-C17) + fa11coa, Iso-C17:0 CoA Isoheptadecanoyl-CoA => CoA + 1,2-diisoheptadecanoyl-sn-glycerol 3-phosphate (15-methyl-hexadecanoyl, iso-C17)  (cytosol)
   Genes: I6G60_RS08780 [WP_003477926.1] or HMPREF9476_RS04640 or HMPREF9476_RS05120

113. isoheptadecanoyl-phosphatidate cytidylyltransferase (DASYNI17), EC 2.7.7.41
   CTP + H+ + 1,2-diisoheptadecanoyl-sn-glycerol 3-phosphate (15-methyl-hexadecanoyl, iso-C17) => CDP-1,2-diisoheptadecanoylglycerol (15-methyl-hexadecanoyl, iso-C17) + Diphosphate  (cytosol)
   Genes: I6G60_RS06865 [WP_003459799.1] or HMPREF9476_RS06490

114. isoheptadecanoyl-CDPdiacylglycerolsn-glycerol-3-phosphate 3-phosphatidyltransferase (PGSAI17), EC 2.7.8.5
   CDP-1,2-diisoheptadecanoylglycerol (15-methyl-hexadecanoyl, iso-C17) + Glycerol 3-phosphate => CMP + H+ + Phosphatidylglycerophosphate (15-methyl-hexadecanoyl, iso-C17)  (cytosol)
   Genes: pgsA [WP_003469140.1] or HMPREF9476_RS09310 or HMPREF9476_RS06385

115. isoheptadecanoyl-Phosphatidylglycerophosphate phosphohydrolase (PGPPI17), EC 3.1.3.27
   H2O + Phosphatidylglycerophosphate (15-methyl-hexadecanoyl, iso-C17) => Phosphatidylglycerol (15-methyl-hexadecanoyl, iso-C17) + phosphate  (cytosol)

116. isoheptadecanoyl-CDPdiacylglycerol-serine O-phosphatidyltransferase (PSSAI17), EC 2.7.8.8
   CDP-1,2-diisoheptadecanoylglycerol (15-methyl-hexadecanoyl, iso-C17) + L-serine => CMP + H+ + Phosphatidylserine (15-methyl-hexadecanoyl, iso-C17)  (cytosol)
   Genes: pssA [WP_003453570.1] or HMPREF9476_RS04690

117. isoheptadecanoyl-phosphatidylserine decarboxylase (PSDI17), EC 4.1.1.65
   H+ + Phosphatidylserine (15-methyl-hexadecanoyl, iso-C17) => CO2 + Phosphatidylethanolamine (15-methyl-hexadecanoyl, iso-C17)  (cytosol)
   Genes: WP_003450844.1

118. glycerol-3-phosphate cytidylyltransferase (G3PCT), EC 2.7.7.39
   CTP + Glycerol 3-phosphate + H+ => CDPglycerol + Diphosphate  (cytosol)

119. glycerol-3-phosphate dehydrogenase (NADP) (G3PD2), EC 1.1.1.94
   Glycerol 3-phosphate + NADP+ => Dihydroxyacetone phosphate + H+ + NADPH  (cytosol)
   Genes: HMPREF9476_RS06780 or HMPREF9476_RS06780

120. glycerol-3-phosphate dehydrogenase (ubiquinone-8) (G3PD5), EC 1.1.99.5
   Glycerol 3-phosphate + Ubiquinone-8 => Dihydroxyacetone phosphate + Ubiquinol-8  (cytosol)
   Genes: HMPREF9476_RS12850 or HMPREF9476_RS10130 or HMPREF9476_RS14840 or WP_003478302.1

121. glycerol 3 phosphate dehydrogenase FAD irreversible (G3PD8i)
   FAD + Glycerol 3-phosphate => Dihydroxyacetone phosphate + FADH2  (cytosol)
   Genes: WP_003478302.1 or HMPREF9476_RS14840 or HMPREF9476_RS10130 or HMPREF9476_RS12850

122. Glycerophosphodiester glycerophosphohydrolase (GPDGPH)
   Glycerophosphodiester + H2O <=> Glycerol 3-phosphate + H+ + alcohol  (cytosol)
   Genes: WP_003478392.1

123. Phosphatidylserine syntase (n-C18:0) (PSSA180), EC 2.7.8.8
   CDP-1,2-dioctadecanoylglycerol + L-serine => CMP + H+ + phosphatidylserine (dioctadecanoyl, n-C18:0)  (cytosol)
   Genes: HMPREF9476_RS04690 or pssA [WP_003453570.1]

124. Phosphatidylserine decarboxylase (n-C18:0) (PSD180), EC 4.1.1.65
   H+ + phosphatidylserine (dioctadecanoyl, n-C18:0) => CO2 + phosphatidylethanolamine (dioctadecanoyl, n-C18:0)  (cytosol)
   Genes: WP_003450844.1

125. apolipoprotein N acyl transferase (APAT), EC 2.3.1.-
   Acetyl-CoA + H2O + 2,3,4,5-Tetrahydrodipicolinate <=> N Acetyl L 2 amino 6 oxopimelate + CoA  (cytosol)
   Genes: 742739.3.1571.peg

126. CTP:D-fructose-6-phosphate 1-phosphotransferase (CTPF6PT)
   CTP + D-Fructose 6-phosphate <=> CDP + D-Fructose 1,6-bisphosphate + H+  (cytosol)
   Genes: I6G60_RS01285 [WP_003458147.1] or HMPREF9476_RS14565

127. diacylglycerol kinase (n-C12:0) (DAGK120), EC 2.7.1.107
   1,2-Diacyl-sn-glycerol (didodecanoyl, n-C12:0) + ATP => ADP + H+ + 1,2-didodecanoyl-sn-glycerol 3-phosphate  (cytosol)
   Genes: HMPREF9476_RS08090 or WP_003479631.1 or I6G60_RS05250 [WP_003455106.1]

128. diacylglycerol kinase (n-C14:0) (DAGK140), EC 2.7.1.107
   1,2-Diacyl-sn-glycerol (ditetradecanoyl, n-C14:0) + ATP => ADP + H+ + 1,2-ditetradecanoyl-sn-glycerol 3-phosphate  (cytosol)
   Genes: I6G60_RS05250 [WP_003455106.1] or WP_003479631.1 or HMPREF9476_RS08090

129. diacylglycerol kinase (n-C14:1) (DAGK141), EC 2.7.1.107
   1,2-Diacyl-sn-glycerol (ditetradec-7-enoyl, n-C14:1) + ATP => ADP + H+ + 1,2-ditetradec-7-enoyl-sn-glycerol 3-phosphate  (cytosol)
   Genes: HMPREF9476_RS08090 or WP_003479631.1 or I6G60_RS05250 [WP_003455106.1]

130. diacylglycerol kinase (n-C16:0) (DAGK160), EC 2.7.1.107
   1,2-Diacyl-sn-glycerol (dihexadecanoyl, n-C16:0) + ATP => ADP + H+ + 1,2-dihexadecanoyl-sn-glycerol 3-phosphate  (cytosol)
   Genes: WP_003479631.1 or I6G60_RS05250 [WP_003455106.1] or HMPREF9476_RS08090

131. diacylglycerol kinase (n-C16:1) (DAGK161), EC 2.7.1.107
   1,2-Diacyl-sn-glycerol (dihexadec-9-enoyl, n-C16:1) + ATP => ADP + H+ + 1,2-dihexadec-9-enoyl-sn-glycerol 3-phosphate  (cytosol)
   Genes: HMPREF9476_RS08090 or I6G60_RS05250 [WP_003455106.1] or WP_003479631.1

132. diacylglycerol kinase (n-C18:0) (DAGK180), EC 2.7.1.107
   1,2-Diacyl-sn-glycerol (dioctadecanoyl, n-C18:0) + ATP => ADP + H+ + 1,2-dioctadecanoyl-sn-glycerol 3-phosphate  (cytosol)
   Genes: HMPREF9476_RS08090 or WP_003479631.1 or I6G60_RS05250 [WP_003455106.1]

133. diacylglycerol kinase (n-C18:1) (DAGK181), EC 2.7.1.107
   1,2-Diacyl-sn-glycerol (dioctadec-11-enoyl, n-C18:1) + ATP => ADP + H+ + 1,2-dioctadec-11-enoyl-sn-glycerol 3-phosphate  (cytosol)
   Genes: HMPREF9476_RS08090 or WP_003479631.1 or I6G60_RS05250 [WP_003455106.1]

134. Ethanolamine-Phosphate Cytidylyltransferase (EPCTX), EC 2.7.7.14
   (2-Aminoethyl)phosphonate + CTP + H+ => CMP-2-aminoethylphosphonate + Diphosphate  (cytosol)
   Genes: HMPREF9476_RS08620

135. Glycerol 1,2-cyclic phosphate 2-glycerophosphohydrolase (GCPGPH)
   Glycerol 1,2-cyclic phosphate + H2O <=> DL-Glyceryl 1-phosphate  (cytosol)
   Genes: WP_003478392.1

136. Glycerophosphodiester Phosphodiesterase (Glycerophosphocholine) (GPDDA1), EC 3.1.4.2, 3.1.4.46
   sn-Glycero-3-phosphocholine + H2O => Choline + Glycerol 3-phosphate + H+  (cytosol)
   Genes: (HMPREF9476_RS07385 or HMPREF9476_RS10065) or WP_003478392.1

137. Choline dehydrogenase (NADP) (CHOLDH)
   Choline + NADP+ <=> betaine aldehyde + H+ + NADPH  (cytosol)
   Genes: HMPREF9476_RS09945 or HMPREF9476_RS12750 or WP_003479523.1 or WP_003478863.1 or WP_003474541.1 or I6G60_RS11990 [WP_003455712.1]

138. anteisoheptadecanoyl-Diacylglycerol kinase (IAHDGK), EC 2.7.1.107
   1,2-Dianteisoheptadecanoyl-sn-glycerol + ATP => ADP + H+ + 1,2-dianteisoheptadecanoyl-sn-glycerol 3-phosphate (14-methyl-hexadecanoyl, anteiso-C17)  (cytosol)
   Genes: WP_003479631.1 or I6G60_RS05250 [WP_003455106.1] or HMPREF9476_RS08090

139. anteisopentadecanoyl-Diacylglycerol kinase (IAPDGK), EC 2.7.1.107
   1,2-Dianteisopentadecanoyl-sn-glycerol + ATP => ADP + H+ + 1,2-dianteisopentadecanoyl-sn-glycerol 3-phosphate (12-methyl-tetradecanoyl, anteiso-C15)  (cytosol)
   Genes: HMPREF9476_RS08090 or WP_003479631.1 or I6G60_RS05250 [WP_003455106.1]

140. isoheptadecanoyl-Diacylglycerol kinase (IHDGK), EC 2.7.1.107
   1,2-Diisoheptadecanoyl-sn-glycerol + ATP => ADP + H+ + 1,2-diisoheptadecanoyl-sn-glycerol 3-phosphate (15-methyl-hexadecanoyl, iso-C17)  (cytosol)
   Genes: I6G60_RS05250 [WP_003455106.1] or WP_003479631.1 or HMPREF9476_RS08090

141. isohexadecanoyl-Diacylglycerol kinase (IHXDGK), EC 2.7.1.107
   1,2-Diisohexadecanoyl-sn-glycerol + ATP => ADP + H+ + 1,2-diisohexadecanoyl-sn-glycerol 3-phosphate (14-methyl-pentadecanoyl, iso-C16)  (cytosol)
   Genes: WP_003479631.1 or I6G60_RS05250 [WP_003455106.1] or HMPREF9476_RS08090

142. isopentadecanoyl-Diacylglycerol kinase (IPDGK), EC 2.7.1.107
   1,2-Diisopentadecanoyl-sn-glycerol + ATP => ADP + H+ + 1,2-diisopentadecanoyl-sn-glycerol 3-phosphate (13-methyl-tetradecanoyl, iso-C15)  (cytosol)
   Genes: I6G60_RS05250 [WP_003455106.1] or WP_003479631.1 or HMPREF9476_RS08090

143. isotetradecanoyl-Diacylglycerol kinase (ITDGK), EC 2.7.1.107
   1,2-Diisotetradecanoyl-sn-glycerol + ATP => ADP + H+ + 1,2-diisotetradecanoyl-sn-glycerol 3-phosphate (12-methyl-tridecanoyl, iso-C14)  (cytosol)
   Genes: I6G60_RS05250 [WP_003455106.1] or WP_003479631.1 or HMPREF9476_RS08090

144. Lysolecithin 2,3-acylmutase (LPCHOL23AM)
   2-Acyl-Sn-Glycero-3-Phosphocholine <=> lysophosphatidylcholine  (cytosol)
   Genes: WP_003479187.1 or HMPREF9476_RS11665

145. Lysophospholipase L1 (2-acylglycerophosphoethanolamine, n-C12:0) (LPLIPAL1E120), EC 3.1.1.5
   1-Acyl-sn-glycero-3-phosphoethanolamine (n-C12:0) + H2O => laurate + sn-Glycero-3-phosphoethanolamine + H+  (cytosol)
   Genes: (WP_003477622.1 or HMPREF9476_RS07945) or HMPREF9476_RS02980

146. Glycerophosphodiester phosphodiesterase (Glycerophosphoethanolamine) (GPDDA2), EC 3.1.4.46
   sn-Glycero-3-phosphoethanolamine + H2O => Ethanolamine + Glycerol 3-phosphate + H+  (cytosol)
   Genes: (HMPREF9476_RS10065 or HMPREF9476_RS07385) or WP_003478392.1

147. Lysophospholipase L1 (2-acylglycerophosphoethanolamine, n-C14:0) (LPLIPAL1E140), EC 3.1.1.5
   1-Acyl-sn-glycero-3-phosphoethanolamine (n-C14:0) + H2O => sn-Glycero-3-phosphoethanolamine + H+ + tetradecanoate (n-C14:0)  (cytosol)
   Genes: (HMPREF9476_RS07945 or WP_003477622.1) or HMPREF9476_RS02980

148. Lysophospholipase L1 (2-acylglycerophosphoethanolamine, n-C14:1) (LPLIPAL1E141), EC 3.1.1.5
   1-Acyl-sn-glycero-3-phosphoethanolamine (n-C14:1) + H2O => sn-Glycero-3-phosphoethanolamine + H+ + tetradecenoate (n-C14:1)  (cytosol)
   Genes: (WP_003477622.1 or HMPREF9476_RS07945) or HMPREF9476_RS02980

149. Lysophospholipase L1 (2-acylglycerophosphoethanolamine, n-C16:0) (LPLIPAL1E160), EC 3.1.1.5
   1-Acyl-sn-glycero-3-phosphoethanolamine (n-C16:0) + H2O => sn-Glycero-3-phosphoethanolamine + H+ + Hexadecanoate (n-C16:0)  (cytosol)
   Genes: (HMPREF9476_RS07945 or WP_003477622.1) or HMPREF9476_RS02980

150. Lysophospholipase L1 (2-acylglycerophosphoethanolamine, n-C16:1) (LPLIPAL1E161), EC 3.1.1.5
   1-Acyl-sn-glycero-3-phosphoethanolamine (n-C16:1) + H2O => sn-Glycero-3-phosphoethanolamine + H+ + Hexadecenoate (n-C16:1)  (cytosol)
   Genes: (HMPREF9476_RS07945 or WP_003477622.1) or HMPREF9476_RS02980

151. Lysophospholipase L1 (2-acylglycerophosphoethanolamine, n-C18:0) (LPLIPAL1E180), EC 3.1.1.5
   1-Acyl-sn-glycero-3-phosphoethanolamine (n-C18:0) + H2O => sn-Glycero-3-phosphoethanolamine + H+ + octadecanoate (n-C18:0)  (cytosol)
   Genes: (HMPREF9476_RS07945 or WP_003477622.1) or HMPREF9476_RS02980

152. Lysophospholipase L1 (2-acylglycerophosphoethanolamine, n-C18:1) (LPLIPAL1E181), EC 3.1.1.5
   1-Acyl-sn-glycero-3-phosphoethanolamine (n-C18:1) + H2O => sn-Glycero-3-phosphoethanolamine + H+ + octadecenoate (n-C18:1)  (cytosol)
   Genes: (WP_003477622.1 or HMPREF9476_RS07945) or HMPREF9476_RS02980

153. Lysophospholipase L1 (2-acylglycerophosphoglycerol, n-C12:0) (LPLIPAL1G120), EC 3.1.1.5
   1-Acyl-sn-glycero-3-phosphoglycerol (n-C12:0) + H2O => laurate + Glycerophosphoglycerol + H+  (cytosol)
   Genes: (WP_003477622.1 or HMPREF9476_RS07945) or HMPREF9476_RS02980

154. Glycerophosphodiester phosphodiesterase (Glycerophosphoglycerol) (GPDDA4), EC 3.1.4.46
   Glycerophosphoglycerol + H2O => Glycerol 3-phosphate + Glycerol + H+  (cytosol)
   Genes: HMPREF9476_RS07385 or HMPREF9476_RS10065

155. Lysophospholipase L1 (2-acylglycerophosphoglycerol, n-C14:0) (LPLIPAL1G140), EC 3.1.1.5
   1-Acyl-sn-glycero-3-phosphoglycerol (n-C14:0) + H2O => Glycerophosphoglycerol + H+ + tetradecanoate (n-C14:0)  (cytosol)
   Genes: (HMPREF9476_RS07945 or WP_003477622.1) or HMPREF9476_RS02980

156. Lysophospholipase L1 (2-acylglycerophosphoglycerol, n-C14:1) (LPLIPAL1G141), EC 3.1.1.5
   1-Acyl-sn-glycero-3-phosphoglycerol (n-C14:1) + H2O => Glycerophosphoglycerol + H+ + tetradecenoate (n-C14:1)  (cytosol)
   Genes: (HMPREF9476_RS07945 or WP_003477622.1) or HMPREF9476_RS02980

157. Lysophospholipase L1 (2-acylglycerophosphoglycerol, n-C16:0) (LPLIPAL1G160), EC 3.1.1.5
   1-Acyl-sn-glycero-3-phosphoglycerol (n-C16:0) + H2O => Glycerophosphoglycerol + H+ + Hexadecanoate (n-C16:0)  (cytosol)
   Genes: (WP_003477622.1 or HMPREF9476_RS07945) or HMPREF9476_RS02980

158. Lysophospholipase L1 (2-acylglycerophosphoglycerol, n-C16:1) (LPLIPAL1G161), EC 3.1.1.5
   1-Acyl-sn-glycero-3-phosphoglycerol (n-C16:1) + H2O => Glycerophosphoglycerol + H+ + Hexadecenoate (n-C16:1)  (cytosol)
   Genes: (WP_003477622.1 or HMPREF9476_RS07945) or HMPREF9476_RS02980

159. Lysophospholipase L1 (2-acylglycerophosphoglycerol, n-C18:0) (LPLIPAL1G180), EC 3.1.1.5
   1-Acyl-sn-glycero-3-phosphoglycerol (n-C18:0) + H2O => Glycerophosphoglycerol + H+ + octadecanoate (n-C18:0)  (cytosol)
   Genes: (HMPREF9476_RS07945 or WP_003477622.1) or HMPREF9476_RS02980

160. Lysophospholipase L1 (2-acylglycerophosphoglycerol, n-C18:1) (LPLIPAL1G181), EC 3.1.1.5
   1-Acyl-sn-glycero-3-phosphoglycerol (n-C18:1) + H2O => Glycerophosphoglycerol + H+ + octadecenoate (n-C18:1)  (cytosol)
   Genes: (WP_003477622.1 or HMPREF9476_RS07945) or HMPREF9476_RS02980

161. Lysophospholipase L2 (2-acylglycerophosphotidate, n-C12:0) (LPLIPAL2A120), EC 3.1.1.5
   2-dodecanoyl-sn-glycerol 3-phosphate + H2O => laurate + Glycerol 3-phosphate + 2 H+  (cytosol)
   Genes: (HMPREF9476_RS07945 or WP_003477622.1) or HMPREF9476_RS02980

162. Lysophospholipase L2 (2-acylglycerophosphotidate, n-C14:0) (LPLIPAL2A140), EC 3.1.1.5
   2-tetradecanoyl-sn-glycerol 3-phosphate + H2O => Glycerol 3-phosphate + 2 H+ + tetradecanoate (n-C14:0)  (cytosol)
   Genes: (HMPREF9476_RS07945 or WP_003477622.1) or HMPREF9476_RS02980

163. Lysophospholipase L2 (2-acylglycerophosphotidate, n-C14:1) (LPLIPAL2A141), EC 3.1.1.5
   2-tetradec-7-enoyl-sn-glycerol 3-phosphate + H2O => Glycerol 3-phosphate + 2 H+ + tetradecenoate (n-C14:1)  (cytosol)
   Genes: (HMPREF9476_RS07945 or WP_003477622.1) or HMPREF9476_RS02980

164. Lysophospholipase L2 (2-acylglycerophosphotidate, n-C16:0) (LPLIPAL2A160), EC 3.1.1.5
   2-hexadecanoyl-sn-glycerol 3-phosphate + H2O => Glycerol 3-phosphate + 2 H+ + Hexadecanoate (n-C16:0)  (cytosol)
   Genes: (HMPREF9476_RS07945 or WP_003477622.1) or HMPREF9476_RS02980

165. Lysophospholipase L2 (2-acylglycerophosphotidate, n-C16:1) (LPLIPAL2A161), EC 3.1.1.5
   2-hexadec-9-enoyl-sn-glycerol 3-phosphate + H2O => Glycerol 3-phosphate + 2 H+ + Hexadecenoate (n-C16:1)  (cytosol)
   Genes: (WP_003477622.1 or HMPREF9476_RS07945) or HMPREF9476_RS02980

166. Lysophospholipase L2 (2-acylglycerophosphotidate, n-C18:0) (LPLIPAL2A180), EC 3.1.1.5
   2-octadecanoyl-sn-glycerol 3-phosphate + H2O => Glycerol 3-phosphate + 2 H+ + octadecanoate (n-C18:0)  (cytosol)
   Genes: (WP_003477622.1 or HMPREF9476_RS07945) or HMPREF9476_RS02980

167. Lysophospholipase L2 (2-acylglycerophosphotidate, n-C18:1) (LPLIPAL2A181), EC 3.1.1.5
   2-octadec-11-enoyl-sn-glycerol 3-phosphate + H2O => Glycerol 3-phosphate + 2 H+ + octadecenoate (n-C18:1)  (cytosol)
   Genes: (WP_003477622.1 or HMPREF9476_RS07945) or HMPREF9476_RS02980

168. Lysophospholipase L2 (2-acylglycerophosphoethanolamine, n-C12:0) (LPLIPAL2E120), EC 3.1.1.5
   2-Acyl-sn-glycero-3-phosphoethanolamine (n-C12:0) + H2O => laurate + sn-Glycero-3-phosphoethanolamine + H+  (cytosol)
   Genes: (WP_003477622.1 or HMPREF9476_RS07945) or HMPREF9476_RS02980

169. Lysophospholipase L2 (2-acylglycerophosphoethanolamine, n-C14:0) (LPLIPAL2E140), EC 3.1.1.5
   2-Acyl-sn-glycero-3-phosphoethanolamine (n-C14:0) + H2O => sn-Glycero-3-phosphoethanolamine + H+ + tetradecanoate (n-C14:0)  (cytosol)
   Genes: (WP_003477622.1 or HMPREF9476_RS07945) or HMPREF9476_RS02980

170. Lysophospholipase L2 (2-acylglycerophosphoethanolamine, n-C14:1) (LPLIPAL2E141), EC 3.1.1.5
   2-Acyl-sn-glycero-3-phosphoethanolamine (n-C14:1) + H2O => sn-Glycero-3-phosphoethanolamine + H+ + tetradecenoate (n-C14:1)  (cytosol)
   Genes: (WP_003477622.1 or HMPREF9476_RS07945) or HMPREF9476_RS02980

171. Lysophospholipase L2 (2-acylglycerophosphoethanolamine, n-C16:0) (LPLIPAL2E160), EC 3.1.1.5
   2-Acyl-sn-glycero-3-phosphoethanolamine (n-C16:0) + H2O => sn-Glycero-3-phosphoethanolamine + H+ + Hexadecanoate (n-C16:0)  (cytosol)
   Genes: (WP_003477622.1 or HMPREF9476_RS07945) or HMPREF9476_RS02980

172. Lysophospholipase L2 (2-acylglycerophosphoethanolamine, n-C16:1) (LPLIPAL2E161), EC 3.1.1.5
   2-Acyl-sn-glycero-3-phosphoethanolamine (n-C16:1) + H2O => sn-Glycero-3-phosphoethanolamine + H+ + Hexadecenoate (n-C16:1)  (cytosol)
   Genes: (HMPREF9476_RS07945 or WP_003477622.1) or HMPREF9476_RS02980

173. Lysophospholipase L2 (2-acylglycerophosphoethanolamine, n-C18:0) (LPLIPAL2E180), EC 3.1.1.5
   2-Acyl-sn-glycero-3-phosphoethanolamine (n-C18:0) + H2O => sn-Glycero-3-phosphoethanolamine + H+ + octadecanoate (n-C18:0)  (cytosol)
   Genes: (HMPREF9476_RS07945 or WP_003477622.1) or HMPREF9476_RS02980

174. Lysophospholipase L2 (2-acylglycerophosphoethanolamine, n-C18:1) (LPLIPAL2E181), EC 3.1.1.5
   2-Acyl-sn-glycero-3-phosphoethanolamine (n-C18:1) + H2O => sn-Glycero-3-phosphoethanolamine + H+ + octadecenoate (n-C18:1)  (cytosol)
   Genes: (HMPREF9476_RS07945 or WP_003477622.1) or HMPREF9476_RS02980

175. Lysophospholipase L2 (2-acylglycerophosphoglycerol, n-C12:0) (LPLIPAL2G120), EC 3.1.1.5
   2-Acyl-sn-glycero-3-phosphoglycerol (n-C12:0) + H2O => laurate + Glycerophosphoglycerol + H+  (cytosol)
   Genes: (WP_003477622.1 or HMPREF9476_RS07945) or HMPREF9476_RS02980

176. Lysophospholipase L2 (2-acylglycerophosphoglycerol, n-C14:0) (LPLIPAL2G140), EC 3.1.1.5
   2-Acyl-sn-glycero-3-phosphoglycerol (n-C14:0) + H2O => Glycerophosphoglycerol + H+ + tetradecanoate (n-C14:0)  (cytosol)
   Genes: (WP_003477622.1 or HMPREF9476_RS07945) or HMPREF9476_RS02980

177. Lysophospholipase L2 (2-acylglycerophosphoglycerol, n-C14:1) (LPLIPAL2G141), EC 3.1.1.5
   2-Acyl-sn-glycero-3-phosphoglycerol (n-C14:1) + H2O => Glycerophosphoglycerol + H+ + tetradecenoate (n-C14:1)  (cytosol)
   Genes: (WP_003477622.1 or HMPREF9476_RS07945) or HMPREF9476_RS02980

178. Lysophospholipase L2 (2-acylglycerophosphoglycerol, n-C16:0) (LPLIPAL2G160), EC 3.1.1.5
   2-Acyl-sn-glycero-3-phosphoglycerol (n-C16:0) + H2O => Glycerophosphoglycerol + H+ + Hexadecanoate (n-C16:0)  (cytosol)
   Genes: (HMPREF9476_RS07945 or WP_003477622.1) or HMPREF9476_RS02980

179. Lysophospholipase L2 (2-acylglycerophosphoglycerol, n-C16:1) (LPLIPAL2G161), EC 3.1.1.5
   2-Acyl-sn-glycero-3-phosphoglycerol (n-C16:1) + H2O => Glycerophosphoglycerol + H+ + Hexadecenoate (n-C16:1)  (cytosol)
   Genes: (WP_003477622.1 or HMPREF9476_RS07945) or HMPREF9476_RS02980

180. Lysophospholipase L2 (2-acylglycerophosphoglycerol, n-C18:0) (LPLIPAL2G180), EC 3.1.1.5
   2-Acyl-sn-glycero-3-phosphoglycerol (n-C18:0) + H2O => Glycerophosphoglycerol + H+ + octadecanoate (n-C18:0)  (cytosol)
   Genes: (HMPREF9476_RS07945 or WP_003477622.1) or HMPREF9476_RS02980

181. Lysophospholipase L2 (2-acylglycerophosphoglycerol, n-C18:1) (LPLIPAL2G181), EC 3.1.1.5
   2-Acyl-sn-glycero-3-phosphoglycerol (n-C18:1) + H2O => Glycerophosphoglycerol + H+ + octadecenoate (n-C18:1)  (cytosol)
   Genes: (HMPREF9476_RS07945 or WP_003477622.1) or HMPREF9476_RS02980

182. CTP:N-methylethanolamine-phosphate cytidylyltransferase (MEAPCT)
   N-methylethanolaminium phosphate(1-) + CTP + H+ <=> CDP-N-methylethanolamine + Diphosphate  (cytosol)
   Genes: HMPREF9476_RS12175 or ispD [WP_003459324.1]

183. Phosphoethanolamine Cytidyltransferase (PETHCT), EC 2.7.7.14
   CTP + O-phosphonatoethanaminium(1-) + H+ => CDP-ethanolamine(1-) + Diphosphate  (cytosol)
   Genes: HMPREF9476_RS08620

184. Alkyl Acylglycerol Phosphoethanolamine Transferase (AGLPET)
   1-alkyl 2-acylglycerol + CDP-ethanolamine(1-) + H+ => 1-alkyl 2-acylglycerol 3-phosphoethanolamine + CMP + H2O  (cytosol)
   Genes: mraY [WP_003458662.1] or HMPREF9476_RS07305